Protein export - Francisella orientalis Toba 04
KEGG pathway fna03060
Organism: Francisella orientalis Toba 04 (Prokaryotes > Bacteria > other Gammaproteobacteria > Francisella)
Genes are placed on KEGG's reference pathway by orthology. The organism may not use every step.
Class: Genetic Information Processing > Folding, sorting and degradation

Genes
* OOM_0241: preprotein translocase subunit SecY [K03076]
* OOM_0627: preprotein translocase subunit SecE [K03073]
* OOM_0576: hypothetical protein [K03075]
* OOM_1306: preprotein translocase subunit SecD [K03072]
* OOM_1307: preprotein translocase subunit SecF [K03074]
* OOM_1305: preprotein translocase family protein [K03210]
* OOM_0048: membrane protein of unknown function [K03217]
* OOM_1259: preprotein translocase subunit SecA [K03070; EC 7.4.2.8]
* OOM_0099: preprotein translocase subunit SecB [K03071]
* OOM_0716: preprotein translocase subunit SecB [K03071]
* OOM_1526: signal recognition particle protein [K03106; EC 3.6.5.4]
* OOM_0612: ftsY [K03110]
* OOM_0761: Signal peptidase I [K03100; EC 3.4.21.89]
* OOM_0425: lipoprotein signal peptidase II [K03101; EC 3.4.23.36]
